Organism: Phascolarctobacterium succinatutens YIT 12067. Proteins placed by automatic annotation (unreviewed entries).

Member: UDP-glucose 4-epimerase (EC 5.1.3.2). Genes: galE (HMPREF9443_00535, E8LCG6), galE (HMPREF9443_01544, E8LFA4)
  UDP-alpha-D-glucose = UDP-alpha-D-galactose [RHEA:22168]

Pathway: galactose metabolism (carbohydrate metabolism) in Phascolarctobacterium succinatutens YIT 12067.
